Serine biosynthesis in Candidatus Atelocyanobacterium thalassa isolate ALOHA

Genome GCF_000025125.1 (Cyanobacteriota); 2 of 4 orthologous groups present.

- SerA, Phosphoglycerate dehydrogenase (COG0111; EC 1.1.1.95): UCYN_RS06000 (WP_012954625.1, 525 aa)
  (2R)-3-phosphoglycerate + NAD(+) = 3-phosphooxypyruvate + NADH + H(+)
- GlyA, Glycine/serine hydroxymethyltransferase (COG0112; EC 2.1.2.1): UCYN_RS00210 (WP_236608138.1, 405 aa)
  (6R)-5,10-methylene-5,6,7,8-tetrahydrofolate + glycine + H2O = (6S)-5,6,7,8-tetrahydrofolate + L-serine
Not found in this genome: SerC (COG1932), SerB (COG0560)
